Acetyl-CoA biosynthesis in Cellulomonas hominis

Class: Metabolic intermediate biosynthesis. Proteins placed by automatic annotation (unreviewed entries).

Sub-pathway: acetyl-CoA from acetate
Step 1 of 2: acetate kinase (EC 2.7.2.1). Genes: ackA (CHO01_34940, A0A511FKK8)
  acetate + ATP = acetyl phosphate + ADP [RHEA:11352]
